Pentose phosphate pathway - Stutzerimonas degradans
KEGG pathway sdeg00030
Organism: Stutzerimonas degradans (Prokaryotes > Bacteria > other Gammaproteobacteria > Stutzerimonas)
Projected from a reference pathway through KEGG orthologs, so not all of it need apply to this organism.
Class: Metabolism > Carbohydrate metabolism

Pentose phosphate pathway, non-oxidative phase, fructose-6P => ribose-5P (module M00007, complete in this genome):
1. D-Fructose 6-phosphate + D-Glyceraldehyde 3-phosphate <=> D-Erythrose 4-phosphate + D-Xylulose 5-phosphate (R01067, EC 2.2.1.1). Catalysed by transketolase: tkt (GOM96_12100).
2. D-Erythrose 4-phosphate + D-Fructose 6-phosphate <=> Sedoheptulose 7-phosphate + D-Glyceraldehyde 3-phosphate. Sedoheptulose 7-phosphate + D-Glyceraldehyde 3-phosphate <=> D-Erythrose 4-phosphate + D-Fructose 6-phosphate (R08575, EC 2.2.1.2). Catalysed by transaldolase: tal (GOM96_16625).
3. Sedoheptulose 7-phosphate + D-Glyceraldehyde 3-phosphate <=> D-Ribose 5-phosphate + D-Xylulose 5-phosphate (R01641, EC 2.2.1.1). Catalysed by transketolase: tkt.
4. D-Xylulose 5-phosphate <=> D-Ribulose 5-phosphate. D-Ribulose 5-phosphate <=> D-Xylulose 5-phosphate (R01529, EC 5.1.3.1). Catalysed by ribulose-phosphate 3-epimerase: GOM96_12950.
5. D-Ribulose 5-phosphate <=> D-Ribose 5-phosphate. D-Ribose 5-phosphate <=> D-Ribulose 5-phosphate (R01056, EC 5.3.1.6). Catalysed by ribose 5-phosphate isomerase A: rpiA (GOM96_12235).

Entner-Doudoroff pathway, glucose-6P => glyceraldehyde-3P + pyruvate (module M00008, complete in this genome):
1. beta-D-Glucose 6-phosphate => D-Glucono-1,5-lactone 6-phosphate. beta-D-Glucose 6-phosphate + NADP+ <=> D-Glucono-1,5-lactone 6-phosphate + NADPH + H+ (R02736, EC 1.1.1.363, 1.1.1.49). Catalysed by glucose-6-phosphate 1-dehydrogenase: GOM96_11440, zwf (GOM96_07285), zwf (GOM96_04115).
2. D-Glucono-1,5-lactone 6-phosphate => 6-Phospho-D-gluconate. D-Glucono-1,5-lactone 6-phosphate + H2O <=> 6-Phospho-D-gluconate (R02035, EC 3.1.1.31). Catalysed by 6-phosphogluconolactonase: pgl (GOM96_07280), pgl (GOM96_04110).
3. 6-Phospho-D-gluconate => 2-Dehydro-3-deoxy-6-phospho-D-gluconate. 6-Phospho-D-gluconate <=> 2-Dehydro-3-deoxy-6-phospho-D-gluconate + H2O (R02036, EC 4.2.1.12). Catalysed by phosphogluconate dehydratase: GOM96_07300, GOM96_04165.
4. 2-Dehydro-3-deoxy-6-phospho-D-gluconate <=> D-Glyceraldehyde 3-phosphate + Pyruvate (R05605, EC 4.1.2.14). Catalysed by 2-dehydro-3-deoxyphosphogluconate aldolase / (4S)-4-hydroxy-2-oxoglutarate aldolase: eda (GOM96_07275), eda (GOM96_04105).

Pentose phosphate pathway (Pentose phosphate cycle) (module M00004, partly present):
1. beta-D-Glucose 6-phosphate => D-Glucono-1,5-lactone 6-phosphate. Reaction R02736 (GOM96_11440, zwf), as in step 1 of module M00008. Alternatively: beta-D-Glucose 6-phosphate + NAD+ <=> D-Glucono-1,5-lactone 6-phosphate + NADH + H+ (R10907, EC 1.1.1.363). Catalysed by glucose-6-phosphate 1-dehydrogenase: GOM96_11440, zwf.
2. D-Glucono-1,5-lactone 6-phosphate => 6-Phospho-D-gluconate. Reaction R02035 (pgl), as in step 2 of module M00008.
3. 6-Phospho-D-gluconate => D-Ribulose 5-phosphate. Reaction R01528 or R10221. No gene is listed for this step.
4. D-Ribulose 5-phosphate <=> D-Xylulose 5-phosphate. Reaction R01529 (GOM96_12950), as in step 4 of module M00007.
5. From the product of step 3: D-Ribulose 5-phosphate <=> D-Ribose 5-phosphate. Reaction R01056 (rpiA), as in step 5 of module M00007.
6. D-Ribose 5-phosphate + D-Xylulose 5-phosphate <=> Sedoheptulose 7-phosphate + D-Glyceraldehyde 3-phosphate. Reaction R01641 (tkt), as in step 3 of module M00007.
7. Sedoheptulose 7-phosphate + D-Glyceraldehyde 3-phosphate <=> D-Erythrose 4-phosphate + D-Fructose 6-phosphate. Reaction R08575 (tal), as in step 2 of module M00007.
8. D-Erythrose 4-phosphate + D-Xylulose 5-phosphate <=> D-Fructose 6-phosphate + D-Glyceraldehyde 3-phosphate. Reaction R01067 (tkt), as in step 1 of module M00007.
9. D-Fructose 6-phosphate <=> alpha-D-Glucose 6-phosphate. alpha-D-Glucose 6-phosphate <=> D-Fructose 6-phosphate (R13199, EC 5.3.1.9). Catalysed by glucose-6-phosphate isomerase: GOM96_06985.
10. alpha-D-Glucose 6-phosphate <=> beta-D-Glucose 6-phosphate (R02739, EC 5.3.1.9). Catalysed by glucose-6-phosphate isomerase: GOM96_06985.

Formaldehyde assimilation, ribulose monophosphate pathway (module M00345, partly present):
1. D-Ribulose 5-phosphate + Formaldehyde <=> D-arabino-Hex-3-ulose 6-phosphate. Reaction R05338. No gene is listed for this step.
2. D-arabino-Hex-3-ulose 6-phosphate <=> D-Fructose 6-phosphate. Reaction R05339. No gene is listed for this step.
3. D-Fructose 6-phosphate => D-Fructose 1,6-bisphosphate. ATP + D-Fructose 6-phosphate <=> ADP + D-Fructose 1,6-bisphosphate (R00756, EC 2.7.1.11). Catalysed by 6-phosphofructokinase 2: GOM96_03270.
4. D-Fructose 1,6-bisphosphate <=> D-Glyceraldehyde 3-phosphate. D-Fructose 1,6-bisphosphate <=> Glycerone phosphate + D-Glyceraldehyde 3-phosphate (R01068, EC 4.1.2.13). Catalysed by fructose-bisphosphate aldolase, class II: fba (GOM96_12125).

Further reactions:
- D-Ribose 5-phosphate <=> 5-Phospho-alpha-D-ribose 1-diphosphate. ATP + D-Ribose 5-phosphate <=> AMP + 5-Phospho-alpha-D-ribose 1-diphosphate (R01049, EC 2.7.6.1). Catalysed by ribose-phosphate pyrophosphokinase: prs (GOM96_06575), prs (GOM96_07355).
- D-Glyceraldehyde 3-phosphate => 3-Phospho-D-glycerate. D-Glyceraldehyde 3-phosphate + NADP+ + H2O <=> 3-Phospho-D-glycerate + NADPH + H+ (R01058, EC 1.2.1.9). Catalysed by glyceraldehyde-3-phosphate dehydrogenase (NADP+): GOM96_07270.
- D-Fructose 1,6-bisphosphate => D-Fructose 6-phosphate. D-Fructose 1,6-bisphosphate + H2O <=> D-Fructose 6-phosphate + Orthophosphate (R00762, EC 3.1.3.11). Catalysed by fructose-1,6-bisphosphatase I: GOM96_09040.
- alpha-D-Glucose 6-phosphate <=> beta-D-Fructose 6-phosphate (R02740, EC 5.3.1.9). Catalysed by glucose-6-phosphate isomerase: GOM96_06985.
- D-Gluconic acid => 6-Phospho-D-gluconate. ATP + D-Gluconic acid <=> ADP + 6-Phospho-D-gluconate (R01737, EC 2.7.1.12). Catalysed by gluconokinase: GOM96_01045.
- D-Glycerate => 2-Phospho-D-glycerate. D-Glycerate + ATP <=> 2-Phospho-D-glycerate + ADP (R08572, EC 2.7.1.165). Catalysed by glycerate 2-kinase: GOM96_06240.
- alpha-D-Ribose 1-phosphate <=> D-Ribose 5-phosphate (R01057, EC 5.4.2.2). Catalysed by phosphoglucomutase: GOM96_10335; phosphomannomutase / phosphoglucomutase: GOM96_12330.
- beta-D-Glucose <=> D-Glucono-1,5-lactone. beta-D-Glucose + NAD+ <=> D-Glucono-1,5-lactone + NADH + H+ (R01520, EC 1.1.1.47). Catalysed by glucose 1-dehydrogenase: GOM96_08780.
- beta-D-Glucose <=> D-Glucono-1,5-lactone. beta-D-Glucose + NADP+ <=> D-Glucono-1,5-lactone + NADPH + H+ (R01521, EC 1.1.1.47). Catalysed by glucose 1-dehydrogenase: GOM96_08780.
- D-Glucose => D-Glucono-1,5-lactone. D-Glucose + Ubiquinone <=> D-Glucono-1,5-lactone + Ubiquinol (R06620, EC 1.1.5.2). Catalysed by quinoprotein glucose dehydrogenase: GOM96_17205.
- D-Ribose 1,5-bisphosphate => 5-Phospho-alpha-D-ribose 1-diphosphate. D-Ribose 1,5-bisphosphate + ATP <=> 5-Phospho-alpha-D-ribose 1-diphosphate + ADP (R06836, EC 2.7.4.23). Catalysed by ribose 1,5-bisphosphokinase: phnN (GOM96_10075).

Modules complete in this genome:
- PRPP biosynthesis, ribose-5P => PRPP (M00005)
- Pentose phosphate pathway, non-oxidative phase, fructose-6P => ribose-5P (M00007)
- Entner-Doudoroff pathway, glucose-6P => glyceraldehyde-3P + pyruvate (M00008)
